A KEGG organism pathway
Organism: Hibiscus syriacus (Rose-of-Sharon) (Eukaryotes > Plants > Eudicots > Mallow family)
Derived from the reference map by orthology, which does not show that the pathway is active here.

## Reaction sequence 1
(1) Choline => Betaine aldehyde. Choline + Oxygen + 2 Reduced ferredoxin + 2 H+ <=> Betaine aldehyde + 2 H2O + 2 Oxidized ferredoxin (R07409, EC 1.14.15.7). Catalysed by choline monooxygenase: 120124143.
(2) Betaine aldehyde => Betaine. Betaine aldehyde + NAD+ + H2O <=> Betaine + NADH + 2 H+ (R02565, EC 1.2.1.8). Catalysed by betaine-aldehyde dehydrogenase: 120209794, 120213124; aldehyde dehydrogenase family 7 member A1: 120217774. Alternatively: Betaine aldehyde + NADP+ + H2O <=> Betaine + NADPH + 2 H+ (R02566, EC 1.2.1.8). Catalysed by betaine-aldehyde dehydrogenase: 120209794, 120213124; aldehyde dehydrogenase family 7 member A1: 120217774.

## Reaction sequence 2 (genes listed for only part of it)
(1) L-Methionine => S-Adenosyl-L-methionine. Orthophosphate + Diphosphate + S-Adenosyl-L-methionine <=> ATP + L-Methionine + H2O (R00177, EC 2.5.1.6). Catalysed by S-adenosylmethionine synthetase: 120123832, 120129547, 120136432, 120136699, 120155851, 120161261, 120181005, 120183136, 120186266, 120188810, 120193057, 120199625, 120205561, 120214227, 120218491.
(2) S-Adenosyl-L-methionine => S-Adenosyl-L-homocysteine. S-Adenosyl-L-methionine + DNA cytosine <=> S-Adenosyl-L-homocysteine + 5-Methylcytosine in DNA (R04858, EC 2.1.1.37). Catalysed by DNA (cytosine-5)-methyltransferase 1: 120124774, 120128587, 120140138, 120145223, 120176293, 120199516, 120199932, 120207736; DNA (cytosine-5)-methyltransferase 3: 120123668, 120136536, 120157601, 120157700, 120177741, 120177972, 120180561, 120207617.
(3) S-Adenosyl-L-homocysteine => L-Homocysteine. S-Adenosyl-L-homocysteine + H2O <=> Adenosine + L-Homocysteine (R00192, EC 3.13.2.1). Catalysed by adenosylhomocysteinase: 120128191, 120135061, 120148816, 120158760, 120175105, 120198190, 120213778.
(4) L-Serine + L-Homocysteine => L-Cystathionine. Reaction R01290. No gene is listed for this step.

## Reaction sequence 3 (genes listed for only part of it)
(1) Tetrahydrofolate <=> 5,10-Methylenetetrahydrofolate. 5,10-Methylenetetrahydrofolate + Glycine + H2O <=> Tetrahydrofolate + L-Serine (R00945, EC 2.1.2.1). Catalysed by glycine hydroxymethyltransferase: 120123133, 120123594, 120175106, 120180399, 120191947, 120203077, 120203102, 120206604, 120206855, 120215588, 120218711.
(2) 5,10-Methylenetetrahydrofolate <=> 5,10-Methenyltetrahydrofolate. Reaction R01220. No gene is listed for this step.
(3) 5,10-Methenyltetrahydrofolate <=> 10-Formyltetrahydrofolate. Reaction R01655. No gene is listed for this step.
(4) 10-Formyltetrahydrofolate <=> Tetrahydrofolate. Tetrahydrofolate + Formate + ATP <=> ADP + Orthophosphate + 10-Formyltetrahydrofolate (R00943, EC 6.3.4.3). Catalysed by formate--tetrahydrofolate ligase: 120119654, 120204538.

## Further reactions
Tetrahydrofolate <=> 5,10-Methylenetetrahydrofolate. [Protein]-S8-aminomethyldihydrolipoyllysine + Tetrahydrofolate <=> Dihydrolipoylprotein + 5,10-Methylenetetrahydrofolate + Ammonia (R04125, EC 2.1.2.10). Catalysed by glycine cleavage system T protein (aminomethyltransferase): 120119444, 120194769.
5,10-Methylenetetrahydrofolate <=> Dihydrofolate. dUMP + 5,10-Methylenetetrahydrofolate <=> Dihydrofolate + dTMP (R02101, EC 2.1.1.45). Catalysed by dihydrofolate reductase / thymidylate synthase: 120175428, 120178255, 120194709.
Dihydrofolate <=> Tetrahydrofolate. Tetrahydrofolate + NAD+ <=> Dihydrofolate + NADH + H+ (R00936, EC 1.5.1.3). Catalysed by dihydrofolate reductase / thymidylate synthase: 120175428, 120178255, 120194709.
Dihydrofolate <=> Tetrahydrofolate. Tetrahydrofolate + NADP+ <=> Dihydrofolate + NADPH + H+ (R00939, EC 1.5.1.3). Catalysed by dihydrofolate reductase / thymidylate synthase: 120175428, 120178255, 120194709.
5,10-Methylenetetrahydrofolate => 5-Methyltetrahydrofolate. 5-Methyltetrahydrofolate + NAD+ <=> 5,10-Methylenetetrahydrofolate + NADH + H+ (R07168, EC 1.5.1.54). Catalysed by methylenetetrahydrofolate reductase (NADH): 120134976, 120153527, 120164538, 120175104, 120192075, 120198182, 120206739.
5,10-Methenyltetrahydrofolate => Folinic acid. Folinic acid <=> 5,10-Methenyltetrahydrofolate + H2O (R02300, EC 2.1.2.10). Catalysed by glycine cleavage system T protein (aminomethyltransferase): 120119444, 120194769.
Folinic acid => 5,10-Methenyltetrahydrofolate. ATP + Folinic acid + H+ <=> ADP + Orthophosphate + 5,10-Methenyltetrahydrofolate (R02301, EC 6.3.3.2). Catalysed by 5-formyltetrahydrofolate cyclo-ligase: 120119734, 120130943, 120139794, 120153352, 120165646, 120190005, 120198143.
5,10-Methenyltetrahydrofolate => Tetrahydrofolate. 5'-Phosphoribosylglycinamide + 5,10-Methenyltetrahydrofolate + H2O <=> 5'-Phosphoribosyl-N-formylglycinamide + Tetrahydrofolate (R04326, EC 2.1.2.2). Catalysed by phosphoribosylglycinamide formyltransferase: 120147245, 120188845.
10-Formyltetrahydrofolate => Tetrahydrofolate. 10-Formyltetrahydrofolate + H2O <=> Formate + Tetrahydrofolate (R00944, EC 3.5.1.10). Catalysed by formyltetrahydrofolate deformylase: 120113419, 120162605, 120163515.
10-Formyltetrahydrofolate <=> Tetrahydrofolate. 10-Formyltetrahydrofolate + 5'-Phosphoribosylglycinamide <=> Tetrahydrofolate + 5'-Phosphoribosyl-N-formylglycinamide (R04325, EC 2.1.2.2). Catalysed by phosphoribosylglycinamide formyltransferase: 120147245, 120188845.
10-Formyltetrahydrofolate <=> Tetrahydrofolate. 10-Formyltetrahydrofolate + 1-(5'-Phosphoribosyl)-5-amino-4-imidazolecarboxamide <=> Tetrahydrofolate + 1-(5'-Phosphoribosyl)-5-formamido-4-imidazolecarboxamide (R04560, EC 2.1.2.3). Catalysed by phosphoribosylaminoimidazolecarboxamide formyltransferase / IMP cyclohydrolase: 120120483, 120173926, 120190192.
L-Homocysteine => L-Methionine. S-Methyl-L-methionine + L-Homocysteine <=> 2 L-Methionine (R11063, EC 2.1.1.10). Catalysed by homocysteine S-methyltransferase: 120136915, 120171777, 120178164, 120189067, 120204836, 120218268.
Folate => Tetrahydrofolate. Tetrahydrofolate + 2 NAD+ <=> Folate + 2 NADH + 2 H+ (R00937, EC 1.5.1.3). Catalysed by dihydrofolate reductase / thymidylate synthase: 120175428, 120178255, 120194709.
Folate => Tetrahydrofolate. Tetrahydrofolate + 2 NADP+ <=> Folate + 2 NADPH + 2 H+ (R00940, EC 1.5.1.3). Catalysed by dihydrofolate reductase / thymidylate synthase: 120175428, 120178255, 120194709.
Folate <=> Dihydrofolate. Dihydrofolate + NAD+ <=> Folate + NADH + H+ (R02235, EC 1.5.1.3). Catalysed by dihydrofolate reductase / thymidylate synthase: 120175428, 120178255, 120194709.
Folate <=> Dihydrofolate. Dihydrofolate + NADP+ <=> Folate + NADPH + H+ (R02236, EC 1.5.1.3). Catalysed by dihydrofolate reductase / thymidylate synthase: 120175428, 120178255, 120194709.

## Other genes on the map
120114971: dihydrolipoyl dehydrogenase 1, mitochondrial-like [K00382; EC 1.8.1.4]
120119694: glycine cleavage system H protein [K02437]
120134097: glycine cleavage system H protein [K02437]
120145249: glycine cleavage system H protein [K02437]
120147874: glycine dehydrogenase (decarboxylating), mitochondrial-like [K00281; EC 1.4.4.2]
120149524: glycine cleavage system H protein [K02437]
120152579: dihydrolipoyl dehydrogenase 1, mitochondrial [K00382; EC 1.8.1.4]
120158568: glycine cleavage system H protein [K02437]
120158583: dihydrolipoyl dehydrogenase 1, mitochondrial-like [K00382; EC 1.8.1.4]
120162554: glycine cleavage system H protein [K02437]
120166451: glycine dehydrogenase (decarboxylating), mitochondrial [K00281; EC 1.4.4.2]
120178536: dihydrolipoyl dehydrogenase 2, chloroplastic-like [K00382; EC 1.8.1.4]
120186426: glycine cleavage system H protein [K02437]
120188461: dihydrolipoyl dehydrogenase 1, chloroplastic-like [K00382; EC 1.8.1.4]
120190362: glycine cleavage system H protein [K02437]
120198870: dihydrolipoyl dehydrogenase 2, chloroplastic-like isoform X1 [K00382; EC 1.8.1.4]
120200148: glycine cleavage system H protein [K02437]
120201711: glycine cleavage system H protein [K02437]
120201712: glycine cleavage system H protein [K02437]
120204334: glycine cleavage system H protein [K02437]
120213885: dihydrolipoyl dehydrogenase 2, chloroplastic-like [K00382; EC 1.8.1.4]
120218723: glycine dehydrogenase (decarboxylating), mitochondrial-like [K00281; EC 1.4.4.2]
120219205: glycine cleavage system H protein [K02437]

## Compounds on the reference map, across all species
ATP; S-Adenosyl-L-methionine; S-Adenosyl-L-homocysteine; Glycine; L-Serine; L-Methionine; L-Cysteine; Tetrahydrofolate; Choline; 5,10-Methylenetetrahydrofolate; L-Homocysteine; Adenosine; Sarcosine; 10-Formyltetrahydrofolate; dTMP; dUMP; Dihydrofolate; 5-Methyltetrahydrofolate; 5,10-Methenyltetrahydrofolate; Folate; Betaine aldehyde; 5-Formiminotetrahydrofolate; Betaine; N,N-Dimethylglycine; L-Cystathionine; Folinic acid

Name of this pathway: One carbon pool by folate - Hibiscus syriacus (Rose-of-Sharon)
KEGG pathway hsyr00670
Class: Metabolism > Metabolism of cofactors and vitamins

## Modules complete in this genome
Tetrahydrofolate biosynthesis, GTP => THF (M00126)
Betaine biosynthesis, choline => betaine (M00555)
Glycine cleavage system (M00621)

## Related pathways
Glycine, serine and threonine metabolism; Cysteine and methionine metabolism; Folate biosynthesis
